Glycogen biosynthesis in Bacillus thuringiensis

Class: Glycan biosynthesis. Proteins placed by automatic annotation (unreviewed entries).

Member: glucose-1-phosphate adenylyltransferase (EC 2.7.7.27). Genes: glgC (CAB88_25105, A0A0K0QIT5)
  alpha-D-glucose 1-phosphate + ATP + H(+) = ADP-alpha-D-glucose + diphosphate [RHEA:12120]
Member: starch synthase (EC 2.4.1.21). Genes: glgA (CAB88_25095, A0A1W6WXN6)
  [(1->4)-alpha-D-glucosyl](n) + ADP-alpha-D-glucose = [(1->4)-alpha-D-glucosyl](n+1) + ADP + H(+) [RHEA:18189]
Other members. Genes: glgB (CAB88_25110, A0A1W6WUB7)
